IMP biosynthesis via de novo pathway in Acidocella aminolytica 101 = DSM 11237

Class: Purine metabolism. Proteins placed by automatic annotation (unreviewed entries).

Sub-pathway: IMP from 5-formamido-1-(5-phospho-D-ribosyl)imidazole-4-carboxamide
Step 1 of 1: IMP cyclohydrolase (EC 3.5.4.10); phosphoribosylaminoimidazolecarboxamide formyltransferase (EC 2.1.2.3). Genes: purH (Aam_007_074, A0A0D6PAV7)
  IMP + H2O = 5-formamido-1-(5-phospho-D-ribosyl)imidazole-4-carboxamide [RHEA:18445]
  (6R)-10-formyltetrahydrofolate + 5-amino-1-(5-phospho-beta-D-ribosyl)imidazole-4-carboxamide = 5-formamido-1-(5-phospho-D-ribosyl)imidazole-4-carboxamide + (6S)-5,6,7,8-tetrahydrofolate [RHEA:22192]

Sub-pathway: N(1)-(5-phospho-D-ribosyl)glycinamide from 5-phospho-alpha-D-ribose 1-diphosphate
Step 1 of 2: amidophosphoribosyltransferase (EC 2.4.2.14). Genes: purF (Aam_089_094, A0A0D6PIU1)
  5-phospho-beta-D-ribosylamine + L-glutamate + diphosphate = 5-phospho-alpha-D-ribose 1-diphosphate + L-glutamine + H2O [RHEA:14905]
Step 2 of 2: phosphoribosylamine--glycine ligase (EC 6.3.4.13). Genes: purD (Aam_020_025, A0A0D6PD33)
  5-phospho-beta-D-ribosylamine + glycine + ATP = N(1)-(5-phospho-beta-D-ribosyl)glycinamide + ADP + phosphate + H(+) [RHEA:17453]

Sub-pathway: N(2)-formyl-N(1)-(5-phospho-D-ribosyl)glycinamide from N(1)-(5-phospho-D-ribosyl)glycinamide (10-formyl THF route)
Step 1 of 1: phosphoribosylglycinamide formyltransferase 1 (EC 2.1.2.2). Genes: purN (Aam_017_025, A0A0D6PBK2)
  N(1)-(5-phospho-beta-D-ribosyl)glycinamide + (6R)-10-formyltetrahydrofolate = N(2)-formyl-N(1)-(5-phospho-beta-D-ribosyl)glycinamide + (6S)-5,6,7,8-tetrahydrofolate + H(+) [RHEA:15053]

Sub-pathway: 5-amino-1-(5-phospho-D-ribosyl)imidazole from N(2)-formyl-N(1)-(5-phospho-D-ribosyl)glycinamide
Step 1 of 2: phosphoribosylformylglycinamidine synthase (EC 6.3.5.3). Genes: purS (Aam_041_018, A0A0D6PFW4), purL (Aam_041_015, A0A0D6PGC0)
  N(2)-formyl-N(1)-(5-phospho-beta-D-ribosyl)glycinamide + L-glutamine + ATP + H2O = 2-formamido-N(1)-(5-O-phospho-beta-D-ribosyl)acetamidine + L-glutamate + ADP + phosphate + H(+) [RHEA:17129]
Step 1 of 2: phosphoribosylformylglycinamidine synthase (EC 6.3.5.3); glutaminase (EC 3.5.1.2). Genes: purQ (Aam_041_016, A0A0D6PHE3)
  N(2)-formyl-N(1)-(5-phospho-beta-D-ribosyl)glycinamide + L-glutamine + ATP + H2O = 2-formamido-N(1)-(5-O-phospho-beta-D-ribosyl)acetamidine + L-glutamate + ADP + phosphate + H(+) [RHEA:17129]
  L-glutamine + H2O = L-glutamate + NH4(+) [RHEA:15889]
Step 2 of 2: phosphoribosylformylglycinamidine cyclo-ligase (EC 6.3.3.1). Genes: purM (Aam_017_026, A0A0D6PCR3)
  2-formamido-N(1)-(5-O-phospho-beta-D-ribosyl)acetamidine + ATP = 5-amino-1-(5-phospho-beta-D-ribosyl)imidazole + ADP + phosphate + H(+) [RHEA:23032]

Sub-pathway: 5-amino-1-(5-phospho-D-ribosyl)imidazole-4-carboxylate from 5-amino-1-(5-phospho-D-ribosyl)imidazole (N5-CAIR route)
Step 1 of 2: 5-(carboxyamino)imidazole ribonucleotide synthase (EC 6.3.4.18). Genes: purK (Aam_047_043, A0A0D6PFK3)
  5-amino-1-(5-phospho-beta-D-ribosyl)imidazole + hydrogencarbonate + ATP = 5-carboxyamino-1-(5-phospho-D-ribosyl)imidazole + ADP + phosphate + 2 H(+) [RHEA:19317]
Step 2 of 2: 5-(carboxyamino)imidazole ribonucleotide mutase (EC 5.4.99.18). Genes: purE (Aam_047_042, A0A0D6PGF7)
  5-carboxyamino-1-(5-phospho-D-ribosyl)imidazole + H(+) = 5-amino-1-(5-phospho-D-ribosyl)imidazole-4-carboxylate [RHEA:13193]

Sub-pathway: 5-amino-1-(5-phospho-D-ribosyl)imidazole-4-carboxamide from 5-amino-1-(5-phospho-D-ribosyl)imidazole-4-carboxylate
Step 1 of 2: phosphoribosylaminoimidazolesuccinocarboxamide synthase (EC 6.3.2.6). Genes: purC (Aam_041_019, A0A0D6PF15)
  5-amino-1-(5-phospho-D-ribosyl)imidazole-4-carboxylate + L-aspartate + ATP = (2S)-2-[5-amino-1-(5-phospho-beta-D-ribosyl)imidazole-4-carboxamido]succinate + ADP + phosphate + 2 H(+) [RHEA:22628]
Step 2 of 2: adenylosuccinate lyase (EC 4.3.2.2). Genes: Aam_020_097 (A0A0D6PDQ6)
  (2S)-2-[5-amino-1-(5-phospho-beta-D-ribosyl)imidazole-4-carboxamido]succinate = 5-amino-1-(5-phospho-beta-D-ribosyl)imidazole-4-carboxamide + fumarate [RHEA:23920]
  N(6)-(1,2-dicarboxyethyl)-AMP = fumarate + AMP [RHEA:16853]

Sub-pathway: formate from 10-formyl-5,6,7,8-tetrahydrofolate
Step 1 of 1: formyltetrahydrofolate deformylase (EC 3.5.1.10). Genes: purU (Aam_097_010, A0A0D6PI84), purU (Aam_110_003, A0A0D6PKE5)
  (6R)-10-formyltetrahydrofolate + H2O = (6S)-5,6,7,8-tetrahydrofolate + formate + H(+) [RHEA:19833]
